A KEGG organism pathway
Organism: Peteryoungia desertarenae (Prokaryotes > Bacteria > Alphaproteobacteria > Peteryoungia)
The steps and any description are KEGG's general ones. This genome's genes are matched to them by orthology.
Only part of this genome's gene assignments is listed here.

## Reaction sequence 1
Step 1: Phosphatidylethanolamine => Phosphatidyl-N-methylethanolamine. S-Adenosyl-L-methionine + Phosphatidylethanolamine <=> S-Adenosyl-L-homocysteine + Phosphatidyl-N-methylethanolamine (R02056, EC 2.1.1.17). Catalysed by phosphatidylethanolamine/phosphatidyl-N-methylethanolamine N-methyltransferase: FE840_006145, FE840_009515.
Step 2: Phosphatidyl-N-methylethanolamine => Phosphatidyl-N-dimethylethanolamine. S-Adenosyl-L-methionine + Phosphatidyl-N-methylethanolamine <=> S-Adenosyl-L-homocysteine + Phosphatidyl-N-dimethylethanolamine (R03424, EC 2.1.1.71). Catalysed by phosphatidylethanolamine/phosphatidyl-N-methylethanolamine N-methyltransferase: FE840_006145, FE840_009515.
Step 3: Phosphatidyl-N-dimethylethanolamine => Phosphatidylcholine. S-Adenosyl-L-methionine + Phosphatidyl-N-dimethylethanolamine <=> S-Adenosyl-L-homocysteine + Phosphatidylcholine (R01320, EC 2.1.1.71). Catalysed by phosphatidylethanolamine/phosphatidyl-N-methylethanolamine N-methyltransferase: FE840_006145, FE840_009515.

## Reaction sequence 2
Step 1: Phosphatidate => CDP-diacylglycerol. CTP + Phosphatidate <=> Diphosphate + CDP-diacylglycerol (R01799, EC 2.7.7.41). Catalysed by phosphatidate cytidylyltransferase: FE840_012845.
Step 2: CDP-diacylglycerol => Phosphatidylserine. CDP-diacylglycerol + L-Serine <=> CMP + Phosphatidylserine (R01800, EC 2.7.8.8). Catalysed by CDP-diacylglycerol---serine O-phosphatidyltransferase: FE840_010690.
Step 3: Phosphatidylserine => Phosphatidylethanolamine. Phosphatidylserine <=> Phosphatidylethanolamine + CO2 (R02055, EC 4.1.1.65). Catalysed by phosphatidylserine decarboxylase: FE840_010695.

## Further reactions
1,2-Diacyl-sn-glycerol => Phosphatidate. ATP + 1,2-Diacyl-sn-glycerol <=> ADP + Phosphatidate (R02240, EC 2.7.1.107). Catalysed by diacylglycerol kinase (ATP): FE840_015085; diacylglycerol kinase (ATP): FE840_009080.
sn-Glycero-3-phosphocholine => sn-Glycerol 3-phosphate + Choline. sn-Glycero-3-phosphocholine + H2O <=> Choline + sn-Glycerol 3-phosphate (R01030, EC 3.1.4.46). Catalysed by glycerophosphoryl diester phosphodiesterase: FE840_006990, FE840_020555.
sn-Glycerol 3-phosphate <=> Glycerone phosphate. sn-Glycerol 3-phosphate + NAD+ <=> Glycerone phosphate + NADH + H+ (R00842, EC 1.1.1.94). Catalysed by glycerol-3-phosphate dehydrogenase (NAD(P)+): FE840_003390.
1-Acyl-sn-glycerol 3-phosphate => Phosphatidate. Phosphatidate + CoA <=> 1-Acyl-sn-glycerol 3-phosphate + Acyl-CoA (R02241, EC 2.3.1.51). Catalysed by 1-acyl-sn-glycerol-3-phosphate acyltransferase: FE840_002925.
sn-Glycerol 3-phosphate <=> Glycerone phosphate. sn-Glycerol 3-phosphate + NADP+ <=> Glycerone phosphate + NADPH + H+ (R00844, EC 1.1.1.94). Catalysed by glycerol-3-phosphate dehydrogenase (NAD(P)+): FE840_003390.
sn-Glycerol 3-phosphate <=> Glycerone phosphate. sn-Glycerol 3-phosphate + FAD <=> Glycerone phosphate + FADH2 (R00848, EC 1.1.5.3). Catalysed by glycerol-3-phosphate dehydrogenase: glpD (FE840_005035).
sn-Glycerol 3-phosphate => 1-Acyl-sn-glycerol 3-phosphate. Acyl phosphate + sn-Glycerol 3-phosphate <=> 1-Acyl-sn-glycerol 3-phosphate + Orthophosphate (R12241, EC 2.3.1.275). Catalysed by acyl phosphate:glycerol-3-phosphate acyltransferase: plsY (FE840_011645).
sn-Glycero-3-phosphoethanolamine => Ethanolamine + sn-Glycerol 3-phosphate. sn-Glycero-3-phosphoethanolamine + H2O <=> Ethanolamine + sn-Glycerol 3-phosphate (R01470, EC 3.1.4.46). Catalysed by glycerophosphoryl diester phosphodiesterase: FE840_006990, FE840_020555.
CDP-diacylglycerol => Phosphatidylglycerophosphate. CDP-diacylglycerol + sn-Glycerol 3-phosphate <=> CMP + Phosphatidylglycerophosphate (R01801, EC 2.7.8.5). Catalysed by CDP-diacylglycerol---glycerol-3-phosphate 3-phosphatidyltransferase: pgsA (FE840_010980).
CDP-diacylglycerol => Phosphatidylcholine. CDP-diacylglycerol + Choline <=> CMP + Phosphatidylcholine (R05794, EC 2.7.8.24). Catalysed by phosphatidylcholine synthase: FE840_013305.

## Other genes on the map
FE840_000325: alpha/beta hydrolase [K01048; EC 3.1.1.5]

The pathway described above: Glycerophospholipid metabolism - Peteryoungia desertarenae
KEGG pathway pdes00564
Class: Metabolism > Lipid metabolism

## Modules complete in this genome
Phosphatidylcholine (PC) biosynthesis, PE => PC (M00091)
Phosphatidylethanolamine (PE) biosynthesis, PA => PS => PE (M00093)
